Organism: Flavimaricola marinus. Proteins placed by automatic annotation (unreviewed entries).

Member: tRNA-guanosine(34) preQ1 transglycosylase (EC 2.4.2.29). Genes: tgt (LOM8899_02017, A0A238LDT1)
  7-aminomethyl-7-carbaguanine + guanosine(34) in tRNA = 7-aminomethyl-7-carbaguanosine(34) in tRNA + guanine [RHEA:24104]
Member: S-adenosylmethionine:tRNA ribosyltransferase-isomerase (EC 2.4.99.17). Genes: queA (LOM8899_02054, A0A238LE04)
  7-aminomethyl-7-carbaguanosine(34) in tRNA + S-adenosyl-L-methionine = epoxyqueuosine(34) in tRNA + adenine + L-methionine + 2 H(+) [RHEA:32155]

Pathway: tRNA-queuosine biosynthesis (trna modification) in Flavimaricola marinus.
